Organism: Eragrostis curvula
Source: MapMan bin assignment (PLAZA 5.0)

Genes assigned to this bin (18):
EJB05_08254, EJB05_20071, EJB05_20086, EJB05_22358, EJB05_28511, EJB05_28512, EJB05_35006, EJB05_35562, EJB05_38621, EJB05_39633, EJB05_39640, EJB05_47568, EJB05_47569, EJB05_49324, EJB05_54803, EJB05_54930, EJB05_56372, EJB05_57982

MapMan bin: RNA biosynthesis > transcriptional regulation > AP2/ERF  transcription factor superfamily > transcription factor (DREB)
Identifier: 15.5.7.2
Parent bin: RNA biosynthesis > transcriptional regulation > AP2/ERF  transcription factor superfamily
